One subsystem of EMBL GEMs Photobacterium swingsii CAIM 1393, a genome-scale metabolic model of Photobacterium swingsii CAIM 1393: 13 reactions and 19 genes.
The model file names no subsystems; reactions are grouped by the subsystem or pathway that their identifiers have in BiGG, VMH, KEGG or MetaCyc, so a group may be only a fragment of its pathway.

1. Aspartate kinase, EC 2.7.2.4
   L-Aspartate + ATP ⇌ 4-Phospho-L-aspartate + ADP  (cytosol)
   Genes: WP_048899181.1 or thrA or OCU77_RS02800

2. Aspartate-semialdehyde dehydrogenase, EC 1.2.1.11
   L-Aspartate 4-semialdehyde + Nicotinamide adenine dinucleotide phosphate + Phosphate ⇌ 4-Phospho-L-aspartate + H+ + Nicotinamide adenine dinucleotide phosphate - reduced  (cytosol)
   Genes: OCU77_RS12465

3. L-allo-threonine dehydrogenase, EC 1.1.1.381
   L-Allo-threonine + Nicotinamide adenine dinucleotide phosphate ⇌ L-2-Amino-3-oxobutanoate + H+ + Nicotinamide adenine dinucleotide phosphate - reduced  (cytosol)
   Genes: OCU77_RS17710

4. Homoserine dehydrogenase (NADPH), EC 1.1.1.3
   L-Homoserine + Nicotinamide adenine dinucleotide phosphate ⇌ L-Aspartate 4-semialdehyde + H+ + Nicotinamide adenine dinucleotide phosphate - reduced  (cytosol)
   Genes: thrA

5. Dihydrodipicolinate synthase
   L-Aspartate 4-semialdehyde + Pyruvate → 2,3-Dihydrodipicolinate + H+ + 2 H2O  (cytosol)
   Genes: dapA or OCU77_RS22275

6. Dihydrodipicolinate reductase (NADPH), EC 1.3.1.26
   2,3-Dihydrodipicolinate + H+ + Nicotinamide adenine dinucleotide phosphate - reduced → Nicotinamide adenine dinucleotide phosphate + 2,3,4,5-Tetrahydrodipicolinate  (cytosol)
   Genes: dapB

7. Tetrahydrodipicolinate succinylase, EC 2.3.1.117
   H2O + Succinyl-CoA + 2,3,4,5-Tetrahydrodipicolinate → Coenzyme A + N-Succinyl-2-L-amino-6-oxoheptanedioate  (cytosol)
   Genes: OCU77_RS12610 or dapD or OCU77_RS12505

8. Succinyldiaminopimelate transaminase, EC 2.6.1.17
   2-Oxoglutarate + N-Succinyl-LL-2,6-diaminoheptanedioate ⇌ L-Glutamate + N-Succinyl-2-L-amino-6-oxoheptanedioate  (cytosol)
   Genes: OCU77_RS01210

9. Phospho-L-threonine phosphatase (periplasmic), EC 3.1.3
   H2O + L-Threonine O-3-phosphate → Phosphate + L-Threonine  (periplasm)
   Genes: aphA

10. Succinyl-diaminopimelate desuccinylase, EC 3.5.1.18
   H2O + N-Succinyl-LL-2,6-diaminoheptanedioate → LL-2,6-Diaminoheptanedioate + Succinate  (cytosol)
   Genes: OCU77_RS06315 or OCU77_RS18330 or OCU77_RS04330

11. Diaminopimelate epimerase, EC 5.1.1.7
   LL-2,6-Diaminoheptanedioate ⇌ Meso-2,6-Diaminoheptanedioate  (cytosol)
   Genes: dapF

12. Diaminopimelate decarboxylase, EC 4.1.1.20
   Meso-2,6-Diaminoheptanedioate + H+ → CO2 + L-Lysine  (cytosol)
   Genes: lysA

13. Threonine synthase, EC 4.2.3.1
   H2O + O-Phospho-L-homoserine → Phosphate + L-Threonine  (cytosol)
   Genes: thrC

Subsystem: Threonine and Lysine Metabolism